# Nucleotide metabolism > purines > ribonucleotide (RN) anabolism > adenylosuccinate lyase

Organism: Vaccinium macrocarpon
Source: MapMan bin assignment (PLAZA 5.0)

Genes assigned to this bin (2):
- vmacro14468
- vmacro10066

Identifier: 6.1.1.8
Parent bin: Nucleotide metabolism > purines > ribonucleotide (RN) anabolism
